Thiamine diphosphate biosynthesis in Metamycoplasma alkalescens 14918

Class: Cofactor biosynthesis. Proteins placed by automatic annotation (unreviewed entries).

Member: tRNA uracil 4-sulfurtransferase (EC 2.8.1.4). Genes: thiI (MALK_5600, N9SQR1)
  [ThiI sulfur-carrier protein]-S-sulfanyl-L-cysteine + a uridine in tRNA + 2 reduced [2Fe-2S]-[ferredoxin] + ATP + H(+) = [ThiI sulfur-carrier protein]-L-cysteine + a 4-thiouridine in tRNA + 2 oxidized [2Fe-2S]-[ferredoxin] + AMP + diphosphate [RHEA:24176]
  [ThiS sulfur-carrier protein]-C-terminal Gly-Gly-AMP + S-sulfanyl-L-cysteinyl-[cysteine desulfurase] + AH2 = [ThiS sulfur-carrier protein]-C-terminal-Gly-aminoethanethioate + L-cysteinyl-[cysteine desulfurase] + A + AMP + 2 H(+) [RHEA:43340]
